Pathway: Folate biosynthesis - Syntrophotalea carbinolica
KEGG pathway pca00790
Organism: Syntrophotalea carbinolica (Prokaryotes > Bacteria > Thermodesulfobacteriota > Syntrophotalea)
Genes are placed on KEGG's reference pathway by orthology. The organism may not use every step.
Class: Metabolism > Metabolism of cofactors and vitamins

Molybdenum cofactor biosynthesis, GTP => molybdenum cofactor (module M00880, complete in this genome):
Step 1: GTP => (8S)-3',8-Cyclo-7,8-dihydroguanosine 5'-triphosphate. GTP + S-Adenosyl-L-methionine + Reduced acceptor <=> (8S)-3',8-Cyclo-7,8-dihydroguanosine 5'-triphosphate + 5'-Deoxyadenosine + L-Methionine + Acceptor (R09394, EC 4.1.99.22). Catalysed by GTP 3',8-cyclase: moaA (Pcar_2768).
Step 2: (8S)-3',8-Cyclo-7,8-dihydroguanosine 5'-triphosphate => Precursor Z. (8S)-3',8-Cyclo-7,8-dihydroguanosine 5'-triphosphate + H2O <=> Precursor Z + Diphosphate (R11372, EC 4.6.1.17). Catalysed by cyclic pyranopterin monophosphate synthase: moaC (Pcar_2762).
Step 3: Precursor Z => Molybdopterin. Precursor Z + 2 Thiocarboxy-[sulfur-carrier protein] <=> Molybdopterin + 2 Sulfur-carrier protein (R09395, EC 2.8.1.12). Catalysed by molybdopterin synthase catalytic subunit: moaE-1 (Pcar_0291).
Step 4: Molybdopterin => Adenylated molybdopterin. ATP + Molybdopterin <=> Diphosphate + Adenylated molybdopterin (R09726, EC 2.7.7.75). Catalysed by molybdopterin adenylyltransferase: moaB-2 (Pcar_2074).
Step 5: Adenylated molybdopterin => Molybdoenzyme molybdenum cofactor. Adenylated molybdopterin + Molybdate <=> Molybdoenzyme molybdenum cofactor + AMP + H2O (R09735, EC 2.10.1.1). Catalysed by molybdopterin molybdotransferase: moeA (Pcar_0256).

Tetrahydrofolate biosynthesis, GTP => THF (module M00126, partly present):
Step 1: GTP => Formamidopyrimidine nucleoside triphosphate. GTP + H2O <=> Formamidopyrimidine nucleoside triphosphate (R00428, EC 3.5.4.16). Catalysed by GTP cyclohydrolase IB: Pcar_0556, folE (Pcar_2981).
Step 2: Formamidopyrimidine nucleoside triphosphate => 2,5-Diaminopyrimidine nucleoside triphosphate. Formamidopyrimidine nucleoside triphosphate + H2O <=> 2,5-Diaminopyrimidine nucleoside triphosphate + Formate (R05046, EC 3.5.4.16). Catalysed by GTP cyclohydrolase IB: Pcar_0556, folE.
Step 3: 2,5-Diaminopyrimidine nucleoside triphosphate <=> 2,5-Diamino-6-(5'-triphosphoryl-3',4'-trihydroxy-2'-oxopentyl)-amino-4-oxopyrimidine (R05048, EC 3.5.4.16). Catalysed by GTP cyclohydrolase IB: Pcar_0556, folE.
Step 4: 2,5-Diamino-6-(5'-triphosphoryl-3',4'-trihydroxy-2'-oxopentyl)-amino-4-oxopyrimidine => 7,8-Dihydroneopterin 3'-triphosphate. 7,8-Dihydroneopterin 3'-triphosphate + H2O <=> 2,5-Diamino-6-(5'-triphosphoryl-3',4'-trihydroxy-2'-oxopentyl)-amino-4-oxopyrimidine (R04639, EC 3.5.4.16). Catalysed by GTP cyclohydrolase IB: Pcar_0556, folE.
Step 5: 7,8-Dihydroneopterin 3'-triphosphate => Dihydroneopterin phosphate. Reaction R04638. No gene is listed for this step.
Step 6: Dihydroneopterin phosphate => 7,8-Dihydroneopterin. Reaction R04621. No gene is listed for this step.
- Alternative to steps 5-6: 7,8-Dihydroneopterin 3'-triphosphate => 7,8-Dihydroneopterin. 7,8-Dihydroneopterin 3'-triphosphate + 3 H2O <=> 7,8-Dihydroneopterin + 3 Orthophosphate (R04620, EC 3.1.3.1). Catalysed by alkaline phosphatase: Pcar_0512.
Step 7: 7,8-Dihydroneopterin => 6-(Hydroxymethyl)-7,8-dihydropterin. Reaction R03504. No gene is listed for this step.
Step 8: 6-(Hydroxymethyl)-7,8-dihydropterin => 6-Hydroxymethyl-7,8-dihydropterin diphosphate. ATP + 6-(Hydroxymethyl)-7,8-dihydropterin <=> AMP + 6-Hydroxymethyl-7,8-dihydropterin diphosphate (R03503, EC 2.7.6.3). Catalysed by 2-amino-4-hydroxy-6-hydroxymethyldihydropteridine diphosphokinase: folK (Pcar_0250).
Step 9: From the product of step 7: 6-(Hydroxymethyl)-7,8-dihydropterin => Dihydropteroate. 6-(Hydroxymethyl)-7,8-dihydropterin + 4-Aminobenzoate <=> Dihydropteroate + H2O (R03066, EC 2.5.1.15). Catalysed by dihydropteroate synthase: folP (Pcar_0998).
Step 10: From the product of step 8: 6-Hydroxymethyl-7,8-dihydropterin diphosphate => Dihydropteroate. 6-Hydroxymethyl-7,8-dihydropterin diphosphate + 4-Aminobenzoate <=> Diphosphate + Dihydropteroate (R03067, EC 2.5.1.15). Catalysed by dihydropteroate synthase: folP.
Step 11: Dihydropteroate => Dihydrofolate. ATP + Dihydropteroate + L-Glutamate <=> ADP + Orthophosphate + Dihydrofolate (R02237, EC 6.3.2.12, 6.3.2.17). Catalysed by dihydrofolate synthase / folylpolyglutamate synthase: folC (Pcar_0738).
Step 12: Dihydrofolate <=> Tetrahydrofolate. Tetrahydrofolate + NAD+ <=> Dihydrofolate + NADH + H+ (R00936, EC 1.5.1.3). Catalysed by dihydrofolate reductase: folA (Pcar_2754). Alternatively: Tetrahydrofolate + NADP+ <=> Dihydrofolate + NADPH + H+ (R00939, EC 1.5.1.3). Catalysed by dihydrofolate reductase: folA.

PreQ1 biosynthesis, GTP => 7-Aminomethyl-7-deazaguanine (module M00988, partly present):
Step 1: GTP => Formamidopyrimidine nucleoside triphosphate. Reaction R00428 (Pcar_0556, folE), as in step 1 of module M00126.
Step 2: Formamidopyrimidine nucleoside triphosphate => 2,5-Diaminopyrimidine nucleoside triphosphate. Reaction R05046 (Pcar_0556, folE), as in step 2 of module M00126.
Step 3: 2,5-Diaminopyrimidine nucleoside triphosphate => 2,5-Diamino-6-(5'-triphosphoryl-3',4'-trihydroxy-2'-oxopentyl)-amino-4-oxopyrimidine. Reaction R05048 (Pcar_0556, folE), as in step 3 of module M00126.
Step 4: 2,5-Diamino-6-(5'-triphosphoryl-3',4'-trihydroxy-2'-oxopentyl)-amino-4-oxopyrimidine => 7,8-Dihydroneopterin 3'-triphosphate. Reaction R04639 (Pcar_0556, folE), as in step 4 of module M00126.
Step 5: 7,8-Dihydroneopterin 3'-triphosphate => 6-Carboxy-5,6,7,8-tetrahydropterin. 7,8-Dihydroneopterin 3'-triphosphate + H2O <=> 6-Carboxy-5,6,7,8-tetrahydropterin + Acetaldehyde + Triphosphate (R09959, EC 4.1.2.50). Catalysed by 6-pyruvoyltetrahydropterin/6-carboxytetrahydropterin synthase: queD (Pcar_1643).
Step 6: 6-Carboxy-5,6,7,8-tetrahydropterin => 7-Carboxy-7-carbaguanine. 6-Carboxy-5,6,7,8-tetrahydropterin <=> 7-Carboxy-7-carbaguanine + Ammonia (R10002, EC 4.3.99.3). Catalysed by 7-carboxy-7-deazaguanine synthase: queE (Pcar_1642).
Step 7: 7-Carboxy-7-carbaguanine => 7-Cyano-7-carbaguanine. 2 ATP + Ammonia + 7-Carboxy-7-carbaguanine <=> 2 AMP + 2 Diphosphate + 7-Cyano-7-carbaguanine (R09978, EC 6.3.4.20). Catalysed by 7-cyano-7-deazaguanine synthase: queC (Pcar_2982).
Step 8: 7-Cyano-7-carbaguanine => 7-Aminomethyl-7-carbaguanine. Reaction R07605. No gene is listed for this step.

Further reactions:
- GTP => 2,5-Diamino-6-(5-phospho-D-ribosylamino)pyrimidin-4(3H)-one. GTP + 4 H2O <=> Formate + 2,5-Diamino-6-(5-phospho-D-ribosylamino)pyrimidin-4(3H)-one + 2 Orthophosphate (R00425, EC 3.5.4.25). Catalysed by 3,4-dihydroxy 2-butanone 4-phosphate synthase / GTP cyclohydrolase II: ribA (Pcar_1447).
- 7,8-Dihydroneopterin 3'-triphosphate => 6-Pyruvoyltetrahydropterin. 7,8-Dihydroneopterin 3'-triphosphate <=> 6-Pyruvoyltetrahydropterin + Triphosphate (R04286, EC 4.2.3.12). Catalysed by 6-pyruvoyltetrahydropterin/6-carboxytetrahydropterin synthase: queD.
- 4-(beta-D-Ribofuranosyl)aniline 5'-phosphate + 6-Hydroxymethyl-7,8-dihydropterin diphosphate => N-[(7,8-Dihydropterin-6-yl)methyl]-4-(beta-D-ribofuranosyl)aniline 5'-phosphate. 6-Hydroxymethyl-7,8-dihydropterin diphosphate + 4-(beta-D-Ribofuranosyl)aniline 5'-phosphate <=> N-[(7,8-Dihydropterin-6-yl)methyl]-4-(beta-D-ribofuranosyl)aniline 5'-phosphate + Diphosphate (R10339, EC 2.5.1.105). Catalysed by 7,8-dihydropterin-6-yl-methyl-4-(beta-D-ribofuranosyl)aminobenzene 5'-phosphate synthase: Pcar_1589.
- Dihydrofolate <=> Folate. Dihydrofolate + NAD+ <=> Folate + NADH + H+ (R02235, EC 1.5.1.3). Catalysed by dihydrofolate reductase: folA.
- Folate => Tetrahydrofolate. Tetrahydrofolate + 2 NAD+ <=> Folate + 2 NADH + 2 H+ (R00937, EC 1.5.1.3). Catalysed by dihydrofolate reductase: folA.
- Tetrahydrofolate <=> THF-L-glutamate. ATP + Tetrahydrofolate + L-Glutamate <=> ADP + Orthophosphate + THF-L-glutamate (R00942, EC 6.3.2.17). Catalysed by dihydrofolate synthase / folylpolyglutamate synthase: folC.
- Folate => Tetrahydrofolate. Tetrahydrofolate + 2 NADP+ <=> Folate + 2 NADPH + 2 H+ (R00940, EC 1.5.1.3). Catalysed by dihydrofolate reductase: folA.
- Dihydrofolate <=> Folate. Dihydrofolate + NADP+ <=> Folate + NADPH + H+ (R02236, EC 1.5.1.3). Catalysed by dihydrofolate reductase: folA.
- 4a-Hydroxytetrahydrobiopterin => Dihydrobiopterin. 4a-Hydroxytetrahydrobiopterin <=> Dihydrobiopterin + H2O (R04734, EC 4.2.1.96). Catalysed by 4a-hydroxytetrahydrobiopterin dehydratase: Pcar_2286.
- 7,8-Dihydrobiopterin => Tetrahydrobiopterin. Tetrahydrobiopterin + NADP+ <=> 7,8-Dihydrobiopterin + NADPH + H+ (R11765, EC 1.5.1.3). Catalysed by dihydrofolate reductase: folA.
- Molybdoenzyme molybdenum cofactor => Guanylyl molybdenum cofactor. Molybdoenzyme molybdenum cofactor + GTP <=> Guanylyl molybdenum cofactor + Diphosphate (R11581, EC 2.7.7.77). Catalysed by molybdenum cofactor guanylyltransferase: mobA (Pcar_1839).
- Molybdoenzyme molybdenum cofactor => Cytidylyl molybdenum cofactor. Molybdoenzyme molybdenum cofactor + CTP <=> Cytidylyl molybdenum cofactor + Diphosphate (R11582, EC 2.7.7.76). Catalysed by molybdenum cofactor cytidylyltransferase: Pcar_0228.
- Chorismate => 4-Amino-4-deoxychorismate. Chorismate + L-Glutamine <=> 4-Amino-4-deoxychorismate + L-Glutamate (R01716, EC 2.6.1.85). Catalysed by para-aminobenzoate synthetase component I: pabB (Pcar_0977).
- THF-polyglutamate <=> THF-polyglutamate. ATP + THF-polyglutamate(n) + L-Glutamate <=> ADP + Orthophosphate + THF-polyglutamate(n+1) (R04241, EC 6.3.2.17). Catalysed by dihydrofolate synthase / folylpolyglutamate synthase: folC.

Modules complete in this genome:
- Molybdenum cofactor biosynthesis, GTP => molybdenum cofactor (M00880)
